A KEGG organism pathway
Organism: Paraglaciecola psychrophila (Prokaryotes > Bacteria > other Gammaproteobacteria > Paraglaciecola)
Projected from a reference pathway through KEGG orthologs, so not all of it need apply to this organism.

Reaction sequence 1:
1) Pyruvate + Thiamin diphosphate => 2-(alpha-Hydroxyethyl)thiamine diphosphate. Pyruvate + Thiamin diphosphate <=> 2-(alpha-Hydroxyethyl)thiamine diphosphate + CO2 (R00014, EC 1.2.4.1). Catalysed by pyruvate dehydrogenase E1 component: aceE (C427_1452).
2) 2-(alpha-Hydroxyethyl)thiamine diphosphate + Enzyme N6-(lipoyl)lysine <=> [Dihydrolipoyllysine-residue acetyltransferase] S-acetyldihydrolipoyllysine + Thiamin diphosphate (R03270, EC 1.2.4.1). Catalysed by pyruvate dehydrogenase E1 component: aceE.
3) [Dihydrolipoyllysine-residue acetyltransferase] S-acetyldihydrolipoyllysine <=> Acetyl-CoA + Enzyme N6-(dihydrolipoyl)lysine. Acetyl-CoA + Enzyme N6-(dihydrolipoyl)lysine <=> CoA + [Dihydrolipoyllysine-residue acetyltransferase] S-acetyldihydrolipoyllysine (R02569, EC 2.3.1.12). Catalysed by pyruvate dehydrogenase E2 component (dihydrolipoyllysine-residue acetyltransferase): C427_1451.
- Alternative to steps 1-3: Pyruvate => Acetyl-CoA. Pyruvate + CoA + NAD+ <=> Acetyl-CoA + CO2 + NADH + H+ (R00209, EC 1.2.1.104). Catalysed by pyruvate dehydrogenase E1 component: aceE; dihydrolipoyl dehydrogenase: C427_1450; pyruvate dehydrogenase E2 component (dihydrolipoyllysine-residue acetyltransferase): C427_1451.
4) Enzyme N6-(dihydrolipoyl)lysine <=> Enzyme N6-(lipoyl)lysine. Enzyme N6-(dihydrolipoyl)lysine + NAD+ <=> Enzyme N6-(lipoyl)lysine + NADH + H+ (R07618, EC 1.8.1.4). Catalysed by dihydrolipoyl dehydrogenase: C427_1450.

Reaction sequence 2:
1) Acetyl-CoA <=> Acetyl phosphate. Acetyl-CoA + Orthophosphate <=> CoA + Acetyl phosphate (R00230, EC 2.3.1.8). Catalysed by phosphate acetyltransferase: C427_2021.
2) Acetyl phosphate <=> Acetate. ATP + Acetate <=> ADP + Acetyl phosphate (R00315, EC 2.7.2.1). Catalysed by acetate kinase: C427_2022.

Reaction sequence 3:
1) Phosphoenolpyruvate + CO2 => Oxaloacetate. Orthophosphate + Oxaloacetate <=> H2O + Phosphoenolpyruvate + CO2 (R00345, EC 4.1.1.31). Catalysed by phosphoenolpyruvate carboxylase: C427_4843.
2) Oxaloacetate <=> (S)-Malate. (S)-Malate + NAD+ <=> Oxaloacetate + NADH + H+ (R00342, EC 1.1.1.37). Catalysed by malate dehydrogenase: C427_5153.

Further reactions:
- (S)-Malate <=> Pyruvate + CO2. (S)-Malate + NADP+ <=> Pyruvate + CO2 + NADPH + H+ (R00216, EC 1.1.1.40). Catalysed by malate dehydrogenase (oxaloacetate-decarboxylating)(NADP+): C427_0232.
- Pyruvate <=> Phosphoenolpyruvate. ATP + Pyruvate + H2O <=> AMP + Phosphoenolpyruvate + Orthophosphate (R00199, EC 2.7.9.2). Catalysed by pyruvate, water dikinase: C427_1992.
- Phosphoenolpyruvate => Pyruvate. ATP + Pyruvate <=> ADP + Phosphoenolpyruvate (R00200, EC 2.7.1.40). Catalysed by pyruvate kinase: C427_4557.
- Acetate <=> Acetyl adenylate. ATP + Acetate <=> Diphosphate + Acetyl adenylate (R00316, EC 6.2.1.1). Catalysed by acetyl-CoA synthetase: C427_0349, C427_3424.
- Acetyl adenylate <=> Acetyl-CoA. Acetyl adenylate + CoA <=> AMP + Acetyl-CoA (R00236, EC 6.2.1.1). Catalysed by acetyl-CoA synthetase: C427_0349, C427_3424.
- Acetyl-CoA => Acetoacetyl-CoA. 2 Acetyl-CoA <=> CoA + Acetoacetyl-CoA (R00238, EC 2.3.1.9). Catalysed by acetyl-CoA C-acetyltransferase: C427_4025.
- Acetyl-CoA => (S)-Malate. (S)-Malate + CoA <=> Acetyl-CoA + H2O + Glyoxylate (R00472, EC 2.3.3.9). Catalysed by malate synthase: C427_2835, C427_4154.
- (S)-Malate <=> Pyruvate. (S)-Malate + NAD+ <=> Pyruvate + CO2 + NADH + H+ (R00214, EC 1.1.1.38). Catalysed by malate dehydrogenase (oxaloacetate-decarboxylating): C427_5033.
- Acetyl-CoA => Malonyl-CoA. ATP + Acetyl-CoA + HCO3- <=> ADP + Orthophosphate + Malonyl-CoA (R00742, EC 6.4.1.2). Catalysed by acetyl-CoA carboxylase, biotin carboxylase subunit: C427_0153; acetyl-CoA carboxylase carboxyl transferase subunit alpha: C427_4087; acetyl-CoA carboxylase carboxyl transferase subunit beta: C427_3335; acetyl-CoA carboxylase biotin carboxyl carrier protein: accB (C427_0152).
- Acetyl-CoA => alpha-Isopropylmalate. alpha-Isopropylmalate + CoA <=> Acetyl-CoA + 3-Methyl-2-oxobutanoic acid + H2O (R01213, EC 2.3.3.13). Catalysed by 2-isopropylmalate synthase: C427_1595.
- Pyruvate <=> (R)-Lactate. (R)-Lactate + Quinone <=> Pyruvate + Hydroquinone (R11591, EC 1.1.5.12). Catalysed by D-lactate dehydrogenase (quinone): dld (C427_4335).
- (R)-Lactate <=> Pyruvate. (R)-Lactate + NAD+ <=> Pyruvate + NADH + H+ (R00704, EC 1.1.1.28). Catalysed by D-lactate dehydrogenase (quinone): dld.
- Oxaloacetate <=> Phosphoenolpyruvate. ATP + Oxaloacetate <=> ADP + Phosphoenolpyruvate + CO2 (R00341, EC 4.1.1.49). Catalysed by phosphoenolpyruvate carboxykinase (ATP): pckA (C427_1242).
- Phosphoenolpyruvate => Pyruvate. Nucleoside triphosphate + Pyruvate <=> NDP + Phosphoenolpyruvate (R02320, EC 2.7.1.40). Catalysed by pyruvate kinase: C427_4557.
- Oxaloacetate => Pyruvate. Oxaloacetate + 2 Sodium cation <=> Pyruvate + CO2 + 2 Sodium cation (R12212, EC 7.2.4.2). Catalysed by oxaloacetate decarboxylase (Na+ extruding) subunit alpha: C427_3630; oxaloacetate decarboxylase (Na+ extruding) subunit gamma: C427_3631; carboxybiotin decarboxylase: C427_3629.
- (S)-Malate <=> Fumarate. (S)-Malate <=> Fumarate + H2O (R01082, EC 4.2.1.2). Catalysed by fumarate hydratase, class I: C427_3278; fumarate hydratase, class II: C427_2875, C427_4592.
- Ethanol <=> Acetaldehyde. Ethanol + NAD+ <=> Acetaldehyde + NADH + H+ (R00754, EC 1.1.1.1). Catalysed by S-(hydroxymethyl)glutathione dehydrogenase / alcohol dehydrogenase: C427_1938, C427_3955.
- (R)-S-Lactoylglutathione => (R)-Lactate. (R)-S-Lactoylglutathione + H2O <=> Glutathione + (R)-Lactate (R01736, EC 3.1.2.6). Catalysed by hydroxyacylglutathione hydrolase: C427_2048.
- (R)-S-Lactoylglutathione <=> Methylglyoxal. (R)-S-Lactoylglutathione <=> Glutathione + Methylglyoxal (R02530, EC 4.4.1.5). Catalysed by lactoylglutathione lyase: C427_1504, C427_1799, C427_3406.

Other genes on the map:
- C427_2746: fumarylacetoacetate (FAA) hydrolase [K29029; EC 5.3.2.2]

Compounds on the reference map, across all species:
Pyruvate; Acetyl-CoA; Acetate; Oxaloacetate; Succinate; Formate; Thiamin diphosphate; Phosphoenolpyruvate; Malonyl-CoA; Acetaldehyde; Fumarate; (S)-Malate; (S)-Lactate; Acetyl phosphate; (R)-Lactate; Acetoacetyl-CoA; (S)-Lactaldehyde; Ethanol; Methylglyoxal; (R)-Lactaldehyde; (R)-2-Hydroxybutane-1,2,4-tricarboxylate; (R)-2-Ethylmalate; alpha-Isopropylmalate; Acetylenedicarboxylate; (R)-S-Lactoylglutathione; 2-Hydroxyethylenedicarboxylate; 2-(alpha-Hydroxyethyl)thiamine diphosphate; Acetyl adenylate; 2-Propylmalate; Enzyme N6-(lipoyl)lysine; Enzyme N6-(dihydrolipoyl)lysine; [Dihydrolipoyllysine-residue acetyltransferase] S-acetyldihydrolipoyllysine

This pathway is Pyruvate metabolism - Paraglaciecola psychrophila.
KEGG pathway gps00620
Class: Metabolism > Carbohydrate metabolism

Modules complete in this genome:
- Phosphate acetyltransferase-acetate kinase pathway, acetyl-CoA => acetate (M00579)
- CAM (Crassulacean acid metabolism), dark (M00168)
- Pyruvate oxidation, pyruvate => acetyl-CoA (M00307)

Related pathways:
- Glycolysis / Gluconeogenesis; Citrate cycle (TCA cycle); Fatty acid biosynthesis; Alanine, aspartate and glutamate metabolism; Glycine, serine and threonine metabolism; Valine, leucine and isoleucine biosynthesis; Lysine biosynthesis; Glyoxylate and dicarboxylate metabolism; Propanoate metabolism; Butanoate metabolism; Nicotinate and nicotinamide metabolism
